Pathway: Steroid degradation - Actinoalloteichus sp. GBA129-24
KEGG pathway acti00984
Organism: Actinoalloteichus sp. GBA129-24 (Prokaryotes > Bacteria > Actinomycetota > Actinoalloteichus)
Genes are placed on KEGG's reference pathway by orthology. The organism may not use every step.
Class: Metabolism > Xenobiotics biodegradation and metabolism

Reactions:
Cholesterol => Cholest-4-en-3-one. Cholesterol + Oxygen <=> Cholest-4-en-3-one + Hydrogen peroxide (R01459, EC 1.1.3.6). Catalysed by cholesterol oxidase: UA75_11025.
(2E)-3-[(3aS,4S,5R,7aS)-5-Hydroxy-7a-methyl-1-oxooctahydro-1H-inden-4-yl]prop-2-enoyl-CoA => 3-[(3aS,4S,5R,7aS)-5-Hydroxy-7a-methyl-1-oxooctahydro-1H-inden-4-yl]-3-hydroxypropanoyl-CoA. (2E)-3-[(3aS,4S,5R,7aS)-5-Hydroxy-7a-methyl-1-oxooctahydro-1H-inden-4-yl]prop-2-enoyl-CoA + H2O <=> 3-[(3aS,4S,5R,7aS)-5-Hydroxy-7a-methyl-1-oxooctahydro-1H-inden-4-yl]-3-hydroxypropanoyl-CoA (R13477, EC 4.2.1.-). Catalysed by enoyl-CoA hydratase: UA75_13635.
3-[(3aS,4S,5R,7aS)-5-Hydroxy-7a-methyl-1-oxooctahydro-1H-inden-4-yl]-3-oxopropanoyl-CoA => Acetyl-CoA + (3aS,4S,5R,7aS)-5-Hydroxy-7a-methyl-1-oxooctahydro-1H-indene-4-carboxyl-CoA. 3-[(3aS,4S,5R,7aS)-5-Hydroxy-7a-methyl-1-oxooctahydro-1H-inden-4-yl]-3-oxopropanoyl-CoA + CoA <=> (3aS,4S,5R,7aS)-5-Hydroxy-7a-methyl-1-oxooctahydro-1H-indene-4-carboxyl-CoA + Acetyl-CoA (R13479, EC 2.3.1.16). Catalysed by acetyl-CoA acyltransferase: UA75_11785, UA75_24250.
9-Carboxy-6-methyl-3,7-dioxononanoyl-CoA => Acetyl-CoA + 7-Carboxy-4-methyl-5-oxoheptanoyl-CoA. 9-Carboxy-6-methyl-3,7-dioxononanoyl-CoA + CoA <=> 7-Carboxy-4-methyl-5-oxoheptanoyl-CoA + Acetyl-CoA (R13483, EC 2.3.1.16). Catalysed by acetyl-CoA acyltransferase: UA75_11785, UA75_24250.
3,24-Dioxocholest-4-en-26-oyl-CoA => Propanoyl-CoA + 3-Oxochol-4-en-24-oyl-CoA. 3,24-Dioxocholest-4-en-26-oyl-CoA + CoA <=> 3-Oxochol-4-en-24-oyl-CoA + Propanoyl-CoA (R13467, EC 2.3.1.16). Catalysed by acetyl-CoA acyltransferase: UA75_11785, UA75_24250.
3,22-Dioxochol-4-en-24-oyl-CoA => Acetyl-CoA + 3-Oxopregnene-20-carboxyl-CoA. 3,22-Dioxochol-4-en-24-oyl-CoA + CoA <=> 3-Oxopregnene-20-carboxyl-CoA + Acetyl-CoA (R13471, EC 2.3.1.16). Catalysed by acetyl-CoA acyltransferase: UA75_11785, UA75_24250.
